Lipopolysaccharide Biosynthesis (SMP0405821)

Organism: Prevotella intermedia ATCC 25611 = DSM 20706
Category: Metabolite Pathway / Metabolic
Propagated by homology from SMP0000851

Summary
E. coli lipid A is synthesized on the cytoplasmic surface of the inner membrane. Starting with either the fructose 6-phosphate produced by glycolysis and pyruvate dehydrogenase or obtained from the interaction with D-fructose interacting with a mannose PTS permease. Fructose 6-phosphate interacts with L-glutamine through a D-fructose-6-phosphate aminotransferase resulting into a L-glutamic acid and a glucosamine 6-phosphate. The latter compound is isomerized through a phosphoglucosamine mutase resulting a glucosamine 1-phosphate. This compound is acetylated, interacting with acetyl-CoA through a bifunctional protein glmU resulting in a Coenzyme A, hydrogen ion and N-acetyl-glucosamine 1-phosphate. The latter interacts with UTP and hydrogen ion through the bifunctional protein glmU resulting in a pyrophosphate and a UDP-N-acetylglucosamine. UDP-N-acetylglucosamine iinteracts with (3R)-3-hydroxymyristoyl-[acp] through an UDP-N-acetylglucosamine acyltransferase resulting in a holo-[acp] and a UDP-3-O[(3R)-3-hydroxymyristoyl]-N-acetyl-alpha-D-glucosamine. The latter continues and reacts with water through UDP-3-O-acyl-N-acetylglucosamine deacetylase resulting in an acetic acid and UDP-3-O-(3-hydroxymyristoyl)-α-D-glucosamine. The latter compound interacts with (3R)-3-hydroxymyristoyl-[acp] through UDP-3-O-(R-3-hydroxymyristoyl)-glucosamine N-acyltransferase releasing a hydrogen ion, a holo-acp and UDP-2-N,3-O-bis[(3R)-3-hydroxytetradecanoyl]-α-D-glucosamine. The latter compound is hydrolase by interacting with water and a UDP-2,3-diacylglucosamine hydrolase resulting in UMP, hydrogen ion and 2,3-bis[(3R)-3-hydroxymyristoyl]-α-D-glucosaminyl 1-phosphate. The latter interacts with a UDP-2-N,3-O-bis[(3R)-3-hydroxytetradecanoyl]-α-D-glucosamine through a lipid A disaccharide synthase resulting in a release of UDP, hydrogen ion and a lipid A disaccharide. The lipid A disaccharide is phosphorylated by an ATP mediated tetraacyldisaccharide 4'-kinase resulting in the release of hydrogen ion and lipid IVA. A D-ribulose 5-phosphate is isomerized with D-arabinose 5-phosphate isomerase 2 resulting in a D-arabinose 5-phosphate. D-arabinose 5-phosphate interacts with water and phosphoenolpyruvic acid through a 3-deoxy-D-manno-octulosonate 8-phosphate synthase resulting in the release of phosphate and 3-deoxy-D-manno-octulosonate 8-phosphate. This compound interacts with water through a 3-deoxy-D-manno-octulosonate 8-phosphate phosphatase thus releasing a phosphate and a 3-deoxy-D-manno-octulosonate. The latter compound interacts with CTP through a 3-deoxy-D-manno-octulosonate cytidylyltransferase resulting in a pyrophosphate and CMP-3-deoxy-α-D-manno-octulosonate. CMP-3-deoxy-α-D-manno-octulosonate and lipid IVA interact with each other through a KDO transferase resulting in CMP, hydrogen ion and alpha-Kdo-(2-->6)-lipid IVA. The latter compound reacts with CMP-3-deoxy-α-D-manno-octulosonate through a KDO transferase resulting in a CMP, hydrogen ion, and a a-Kdo-(2->4)-a-Kdo-(2->6)-lipid IVA. The latter compound can either react with a palmitoleoyl-acp through a palmitoleoyl acyltransferase resulting in the release of a holo-acyl carriere protein and a Kdo2-palmitoleoyl-lipid IVa which in turn reacts with a myristoyl-acp through a myristoyl-acp dependent acyltransferase resulting in a release of a holo-acp and a Kdo2-lipid A, cold adapted, or it can interact with a dodecanoyl-[acp] lauroyl acyltransferase resulting in a holo-[acp] and a (KDO)2-(lauroyl)-lipid IVA. The latter compound reacts with a myristoyl-[acp] through a myristoyl-acyl carrier protein (ACP)-dependent acyltransferase resulting in a holo-[acp], (KDO)2-lipid A. The latter compound reacts with ADP-L-glycero-beta-D-manno-heptose through ADP-heptose:LPS heptosyltransferase I resulting hydrogen ion, ADP, heptosyl-KDO2-lipid A. The latter compound interacts with ADP-L-glycero-beta-D-manno-heptose through ADP-heptose:LPS heptosyltransferase II resulting in ADP, hydrogen ion and (heptosyl)2-Kdo2-lipid A. The latter compound UDP-glucose interacts with (heptosyl)2-Kdo2-lipid A resulting in UDP, hydrogen ion and glucosyl-(heptosyl)2-Kdo2-lipid A. Glucosyl-(heptosyl)2-Kdo2-lipid A (Escherichia coli) is phosphorylated through an ATP-mediated lipopolysaccharide core heptose (I) kinase resulting in ADP, hydrogen ion and glucosyl-(heptosyl)2-Kdo2-lipid A-phosphate. The latter compound interacts with ADP-L-glycero-beta-D-manno-heptose through a lipopolysaccharide core heptosyl transferase III resulting in ADP, hydrogen ion, and glucosyl-(heptosyl)3-Kdo2-lipid A-phosphate. The latter compound is phosphorylated through an ATP-driven lipopolysaccharide core heptose (II) kinase resulting in ADP, hydrogen ion and glucosyl-(heptosyl)3-Kdo2-lipid A-bisphosphate. The latter compound interacts with UDP-alpha-D-galactose through a UDP-D-galactose:(glucosyl)lipopolysaccharide-1,6-D-galactosyltransferase resulting in a UDP, a hydrogen ion and a galactosyl-glucosyl-(heptosyl)3-Kdo2-lipid A-bisphosphate. The latter compound interacts with UDP-glucose through a (glucosyl)LPS α-1,3-glucosyltransferase resulting in a hydrogen ion, a UDP and galactosyl-(glucosyl)2-(heptosyl)3-Kdo2-lipid A-bisphosphate. This compound then interacts with UDP-glucose through a UDP-glucose:(glucosyl)LPS α-1,2-glucosyltransferase resulting in UDP, a hydrogen ion and galactosyl-(glucosyl)3-(heptosyl)3-Kdo2-lipid A-bisphosphate. This compound then interacts with ADP-L-glycero-beta-D-manno-heptose through a lipopolysaccharide core biosynthesis; heptosyl transferase IV; probably hexose transferase resulting in a Lipid A-core. A lipid A-core is then exported into the periplasmic space by a lipopolysaccharide ABC transporter. The lipid A-core is then flipped to the outer surface of the inner membrane by the ATP-binding cassette (ABC) transporter, MsbA. An additional integral membrane protein, YhjD, has recently been implicated in LPS export across the IM. The smallest LPS derivative that supports viability in E. coli is lipid IVA. However, it requires mutations in either MsbA or YhjD, to suppress the normally lethal consequence of an incomplete lipid A . Recent studies with deletion mutants implicate the periplasmic protein LptA, the cytosolic protein LptB, and the IM proteins LptC, LptF, and LptG in the subsequent transport of nascent LPS to the outer membrane (OM), where the LptD/LptE complex flips LPS to the outer surface.

Reactions among these elements
1. 3-deoxy-D-manno-octulosonate 8-phosphate 	 + Water => Phosphate + 3-deoxy-D-manno-octulosonate; enzyme: 3-deoxy-D-manno-octulosonate 8-phosphate phosphatase
2. lipid A disaccharide 	 + Adenosine triphosphate => Adenosine diphosphate + Hydrogen Ion + lipid IVA; enzyme: tetraacyldisaccharide 4'-kinase
3. Glucosamine 6-phosphate <=> Glucosamine-1P; enzyme: phosphoglucosamine mutase
4. UDP-2-N,3-O-bis[(3R)-3-hydroxytetradecanoyl]-α-D-glucosamine + Water => Uridine 5'-monophosphate + Hydrogen Ion + 2,3-bis[(3R)-3-hydroxymyristoyl]-α-D-glucosaminyl 1-phosphate; enzyme: UDP-2,3-diacylglucosamine hydrolase
5. UDP-3-O-[(3R)-3-hydroxymyristoyl]-N-acetyl-α-D-glucosamine + Water => Acetic acid + UDP-3-O-(3-hydroxymyristoyl)-α-D-glucosamine; enzyme: UDP-3-O-acyl-N-acetylglucosamine deacetylase

Proteins
Alkaline phosphatase; ABC transporter; UDP-3-O-acyl-N-acetylglucosamine deacetylase; Lipid-A-disaccharide synthase; 3-deoxy-8-phosphooctulonate synthase; 3-deoxy-D-manno-octulosonate 8-phosphate phosphatase; 3-deoxy-manno-octulosonate cytidylyltransferase; 3-deoxy-D-manno-octulosonic acid transferase; Phosphoglucosamine mutase; UDP-3-O-acylglucosamine N-acyltransferase; Dihydrolipoyl dehydrogenase; Uncharacterized protein; Tetraacyldisaccharide 4'-kinase; UDP-2,3-diacylglucosamine hydrolase; Acyl-[acyl-carrier-protein]--UDP-N-acetylglucosamine O-acyltransferase; 1-deoxy-D-xylulose-5-phosphate synthase; Triosephosphate isomerase; Xanthine permease XanP; Pyruvate dehydrogenase

Genes in the diagram
BWX39_00170, BWX39_01310, lpxD, dxs

Compounds and other labels in the diagram
(3R)-3-hydroxymyristoyl-[acp] ; (heptosyl)2-Kdo2-lipid A; (KDO)2-(lauroyl)-lipid IVA; (KDO)2-lipid A; 1,2-Diacyl-sn-glycerol (didodecanoyl, n-C12:0); 2,3-bis[(3R)-3-hydroxymyristoyl]-α-D-glucosaminyl 1-phosphate; 3-deoxy-D-manno-octulosonate; 3-deoxy-D-manno-octulosonate 8-phosphate 	; a-Kdo-(2->4)-a-Kdo-(2->6)-lipid IVA; ABC Transporter; Acetic acid; Acetyl-CoA; Adenosine diphosphate; Adenosine triphosphate; ADP-L-glycero-β-D-manno-heptose; a holo-[acyl-carrier protein]; CMP-3-deoxy-α-D-manno-octulosonate 	; Coenzyme A; Cytidine monophosphate; Cytidine triphosphate; D-Arabinose 5-phosphate; D-Fructose; D-Ribulose 5-phosphate; dodecanoyl-[acp] ; Fructose 6-phosphate; galactosyl-(glucosyl)2-(heptosyl)3-Kdo2-lipid A-bisphosphate 	; galactosyl-(glucosyl)3-(heptosyl)3-Kdo2-lipid A-bisphosphate 	; galactosyl-glucosyl-(heptosyl)3-Kdo2-lipid A-bisphosphate 	; Glucosamine-1P; Glucosamine 6-phosphate; glucosyl-(heptosyl)2-Kdo2-lipid A; glucosyl-(heptosyl)2-Kdo2-lipid A-phosphate; glucosyl-(heptosyl)3-Kdo2-lipid A-bisphosphate 	; glucosyl-(heptosyl)3-Kdo2-lipid A-phosphate; heptosyl-Kdo2-lipid A; Hydrogen Ion; L-Glutamic acid; L-Glutamine;  lipid A-core; lipid A disaccharide 	; lipid IVA; meso-diaminopimelate;  myristoyl-[acp]; N-Acetyl-glucosamine 1-phosphate; PE(12:0/10:0); Phosphate; Phosphoenolpyruvic acid; phosphoethanolamine-Kdo2-lipid A; Protein; Pyrophosphate; Riboflavin; UDP-2-N,3-O-bis[(3R)-3-hydroxytetradecanoyl]-α-D-glucosamine; UDP-3-O-(3-hydroxymyristoyl)-α-D-glucosamine; UDP-3-O-[(3R)-3-hydroxymyristoyl]-N-acetyl-α-D-glucosamine; UDP-3-O-acyl-N-acetylglucosamine deacetylase; UDP-D-Galacto-1,4-furanose; UDP-α-D-galactose; Uridine 5'-monophosphate; Uridine diphosphate-N-acetylglucosamine; Uridine diphosphate glucose; Uridine triphosphate; Water; α-Kdo-(2→6)-lipid IVA